Organism: Oryza sativa Kitaake
Source: MapMan bin assignment (PLAZA 5.0)

Kinase (1):
OsKitaake01g312100

MapMan bin: Coenzyme metabolism > phylloquinone biosynthesis > salvage phytyl-diphosphate biosynthesis
Identifier: 7.14.1
Parent bin: Coenzyme metabolism > phylloquinone biosynthesis
Child terms with annotated genes: Coenzyme metabolism > phylloquinone biosynthesis > salvage phytyl-diphosphate biosynthesis > phytyl-phosphate kinase (VTE6) (1)
